Cysteine Metabolism in Streptomyces katrae S3
Subsystem of EMBL GEMs Streptomyces katrae S3, a genome-scale metabolic model of Streptomyces katrae S3. It holds 12 reactions and 22 genes.
The model file names no subsystems; reactions are grouped by the subsystem or pathway that their identifiers have in BiGG, VMH, KEGG or MetaCyc, so a group may be only a fragment of its pathway.

reaction | equation | compartment | EC | gene rule | PMID
AMPTASECG: Alanyl aminopeptidase (cys-gly) | Cys-Gly + H2O → L-Cysteine + Glycine | cytosol | 3.4.13.18 | WP_079426329.1 or WP_079426979.1 | -
AHSERL4: Cysteine synthase  Thiosulfate | O-Acetyl-L-serine + Reduced thioredoxin + Thiosulfate ⇌ Acetate + L-Cysteine + H+ + Sulfite + Oxidized thioredoxin | cytosol | 2.5.1.47, 2.5.1.49, 4.2.99.8 | WP_079428405.1 | -
CYSDS: Cysteine Desulfhydrase | L-Cysteine + H2O → Hydrogen sulfide + Ammonium + Pyruvate | cytosol | 4.4.1.8 | WP_079424610.1 or WP_079431445.1 | -
CYSS: Cysteine synthase | O-Acetyl-L-serine + Hydrogen sulfide → Acetate + L-Cysteine + H+ | cytosol | 2.5.1.65 | WP_079424350.1 or WP_079424424.1 or WP_079427318.1 or WP_079428405.1 or WP_079430930.1 or WP_079431118.1 or WP_079431428.1 | -
CYSTA: Cysteine transaminase | 2-Oxoglutarate + L-Cysteine ⇌ L-Glutamate + Mercaptopyruvate | cytosol | 2.6.1.3 | WP_079429634.1 | -
CYSS_2: Cysteine synthase | O-Acetyl-L-serine + Hydrogen sulfide → Acetate + L-Cysteine | cytosol | 2.5.1.47, 2.5.1.65 | WP_079428405.1 | -
SADT2: Sulfate adenyltransferase | ATP + GTP + H2O + Sulfate → Adenosine 5'-phosphosulfate + GDP + Phosphate + Diphosphate | cytosol | 2.7.7.4 | WP_079429296.1 or (WP_079430334.1 and WP_079430335.1) | -
ADSK: Adenylyl-sulfate kinase | Adenosine 5'-phosphosulfate + ATP → ADP + H+ + 3'-Phosphoadenylyl sulfate | cytosol | 2.7.1.25 | WP_079424948.1 or WP_079430336.1 or (WP_079430334.1 and WP_079430335.1) | -
PAPSR: Phosphoadenylyl-sulfate reductase (thioredoxin) | 3'-Phosphoadenylyl sulfate + Reduced thioredoxin → 2 H+ + Adenosine 3',5'-bisphosphate + Sulfite + Oxidized thioredoxin | cytosol | 1.8.4.8 | WP_079428624.1 or WP_079429833.1 or WP_079430337.1 | -
BPNT: 3',5'-bisphosphate nucleotidase | H2O + Adenosine 3',5'-bisphosphate → AMP + Phosphate | cytosol | 3.1.3.7 | WP_079423480.1 | -
SERAT: Serine O-acetyltransferase | Acetyl-CoA + L-Serine ⇌ O-Acetyl-L-serine + CoA | cytosol | 2.3.1.30 | WP_079432136.1 | -
SLCYSS: O-acetyl-L-serine sulfhydrylase | O-Acetyl-L-serine + Thiosulfate → Acetate + S-Sulfo-L-cysteine | cytosol | 2.5.1.47 | WP_079428405.1 or WP_079431428.1 | -